NAD salvage pathway I

Organism: Escherichia coli Nissle 1917
Source: ECOL316435-WGSCyc 22.0 (computationally predicted pathway/genome database)

Identifier: PYRIDNUCSAL-PWY
Synonyms: pyridine nucleotide cycling; PNC pathway; nicotinamide adenine dinucleotide salvage
Pathway class: NAD Biosynthesis
Evidence: computational

Reaction steps:
1. H2O + NAD+ => 2 H+ + β-nicotinamide D-ribonucleotide + AMP (EC 3.6.1.22; NADPYROPHOSPHAT-RXN)
   enzyme: NADH pyrophosphatase, encoded by GNBM-4540
2. β-nicotinamide D-ribonucleotide + H2O => D-ribofuranose 5-phosphate + nicotinamide + H+ (EC 3.2.2.14; NMNNUCLEOSID-RXN)
   no enzyme is linked to this step in the database
3. nicotinamide + H2O => H+ + ammonia + nicotinate (EC 3.5.1.19; NICOTINAMID-RXN)
   enzyme: Amidase, encoded by GNBM-3628
   enzyme: Nicotinamidase, encoded by GNBM-804
   enzyme: Putative amidase, encoded by GNBM-1122
   enzyme: Uncharacterized GST-like protein yghU associated with glutathionylspermidine synthetase/amidase, encoded by GNBM-1184
   enzyme: Nicotinamidase family protein YcaC, encoded by GNBM-1980
   enzyme: Nicotinamidase/isochorismatase family protein, encoded by GNBM-907
4. H+ + nicotinate + 5-phospho-α-D-ribose 1-diphosphate => β-nicotinate D-ribonucleotide + diphosphate (EC 2.4.2.11; NICOTINATEPRIBOSYLTRANS-RXN)
   enzyme: Nicotinate phosphoribosyltransferase, encoded by GNBM-2012
5. β-nicotinamide D-ribonucleotide + H2O => ammonium + β-nicotinate D-ribonucleotide (EC 3.5.1.42; NMNAMIDOHYDRO-RXN)
   no enzyme is linked to this step in the database
   follows step 1
6. β-nicotinate D-ribonucleotide + ATP + H+ => nicotinate adenine dinucleotide + diphosphate (EC 2.7.7.18; NICONUCADENYLYLTRAN-RXN)
   enzyme: Nicotinate-nucleotide adenylyltransferase, encoded by GNBM-1724
   follows step 4
7. ATP + nicotinate adenine dinucleotide + L-glutamine + H2O => H+ + L-glutamate + AMP + diphosphate + NAD+ (EC 6.3.5.1; NAD-SYNTH-GLN-RXN)
   no enzyme is linked to this step in the database

Genes (9): GNBM-4540, GNBM-3628, GNBM-804, GNBM-1122, GNBM-1184, GNBM-1980, GNBM-907, GNBM-2012, GNBM-1724
